# Propanoate metabolism - Cohnella cholangitidis
KEGG pathway cchl00640
Organism: Cohnella cholangitidis (Prokaryotes > Bacteria > Bacilli > Cohnella)
Derived from the reference map by orthology, which does not show that the pathway is active here.
Class: Metabolism > Carbohydrate metabolism

[Reactions]
* Oxaloacetate + Propanoyl-CoA <=> 2-Methylcitrate. 2-Methylcitrate + CoA <=> Propanoyl-CoA + Oxaloacetate + H2O (R00931, EC 2.3.3.5). Catalysed by 2-methylcitrate synthase: citZ (FPL14_05655).
* Propanoyl-CoA <=> Propionyladenylate. Propionyladenylate + CoA <=> AMP + Propanoyl-CoA (R00926, EC 6.2.1.1). Catalysed by acetyl-CoA synthetase: acsA (FPL14_03120).
* Propionyladenylate <=> Propanoate. ATP + Propanoate <=> Diphosphate + Propionyladenylate (R01354, EC 6.2.1.1). Catalysed by acetyl-CoA synthetase: acsA.
* Propanoyl-CoA => 2-Oxobutanoate. 2 Oxidized ferredoxin + 2-Oxobutanoate + CoA <=> 2 Reduced ferredoxin + Propanoyl-CoA + CO2 + 2 H+ (R01199, EC 1.2.7.1). Catalysed by pyruvate ferredoxin oxidoreductase alpha subunit: FPL14_28210; pyruvate ferredoxin oxidoreductase gamma subunit: FPL14_28205.
* Propanoyl phosphate <=> Propanoyl-CoA. Propanoyl-CoA + Orthophosphate <=> Propanoyl phosphate + CoA (R00921, EC 2.3.1.8). Catalysed by putative phosphotransacetylase: FPL14_01910.
* Thiamin diphosphate + 2-Oxobutanoate => 2-(alpha-Hydroxypropyl)thiamine diphosphate. 2-Oxobutanoate + Thiamin diphosphate <=> 2-(alpha-Hydroxypropyl)thiamine diphosphate + CO2 (R10996, EC 1.2.4.4). Catalysed by 2-oxoisovalerate dehydrogenase E1 component subunit alpha: FPL14_26330; 2-oxoisovalerate dehydrogenase E1 component subunit beta: FPL14_26335.
* 2-(alpha-Hydroxypropyl)thiamine diphosphate + Enzyme N6-(lipoyl)lysine <=> Enzyme N6-(S-propyldihydrolipoyl)lysine + Thiamin diphosphate (R10997, EC 1.2.4.4). Catalysed by 2-oxoisovalerate dehydrogenase E1 component subunit alpha: FPL14_26330; 2-oxoisovalerate dehydrogenase E1 component subunit beta: FPL14_26335.
* Enzyme N6-(S-propyldihydrolipoyl)lysine => Enzyme N6-(dihydrolipoyl)lysine + Propanoyl-CoA. Propanoyl-CoA + Enzyme N6-(dihydrolipoyl)lysine <=> CoA + Enzyme N6-(S-propyldihydrolipoyl)lysine (R10998, EC 2.3.1.168). Catalysed by 2-oxoisovalerate dehydrogenase E2 component (dihydrolipoyl transacylase): FPL14_26340.
* Enzyme N6-(dihydrolipoyl)lysine => Enzyme N6-(lipoyl)lysine. Enzyme N6-(dihydrolipoyl)lysine + NAD+ <=> Enzyme N6-(lipoyl)lysine + NADH + H+ (R07618, EC 1.8.1.4). Catalysed by dihydrolipoyl dehydrogenase: lpdA (FPL14_26325), lpdA (FPL14_28145).
* Propanoate <=> Propanoyl phosphate. ATP + Propanoate <=> ADP + Propanoyl phosphate (R01353, EC 2.7.2.1). Catalysed by acetate kinase: FPL14_27095.
* Acetyl-CoA => Malonyl-CoA. ATP + Acetyl-CoA + HCO3- <=> ADP + Orthophosphate + Malonyl-CoA (R00742, EC 6.4.1.2). Catalysed by acetyl-CoA carboxylase, biotin carboxylase subunit: accC (FPL14_26085); acetyl-CoA carboxylase carboxyl transferase subunit alpha: FPL14_05685; acetyl-CoA carboxylase carboxyl transferase subunit beta: FPL14_05690.
* Succinate <=> Succinyl-CoA. ATP + Succinate + CoA <=> ADP + Orthophosphate + Succinyl-CoA (R00405, EC 6.2.1.5). Catalysed by succinyl-CoA synthetase alpha subunit: sucD (FPL14_02420).
* 2-Hydroxybutanoic acid <=> 2-Oxobutanoate. 2-Hydroxybutanoic acid + NAD+ <=> 2-Oxobutanoate + NADH + H+ (R01000, EC 1.1.1.27). Catalysed by L-lactate dehydrogenase: FPL14_25355.
* Glycerone phosphate => Methylglyoxal. Glycerone phosphate <=> Methylglyoxal + Orthophosphate (R01016, EC 4.2.3.3). Catalysed by methylglyoxal synthase: FPL14_26995.
* (S)-Lactaldehyde <=> Methylglyoxal. (S)-Lactaldehyde + NADP+ <=> Methylglyoxal + NADPH + H+ (R02260, EC 1.1.1.283). Catalysed by methylglyoxal/glyoxal reductase: FPL14_25605, FPL14_11755.

[Compounds on the reference map, across all species]
Acetyl-CoA; Succinate; Thiamin diphosphate; Malonyl-CoA; Succinyl-CoA; beta-Alanine; Propanoyl-CoA; 2-Oxobutanoate; Glycerone phosphate; Propanoate; (S)-Lactate; 3-Oxopropanoate; (S)-Lactaldehyde; Propanal; Acrylic acid; Methylglyoxal; Propane-1,2-diol; (S)-Methylmalonyl-CoA; Propynoate; Lactoyl-CoA; Propenoyl-CoA; 3-Hydroxypropanoate; (R)-Methylmalonyl-CoA; Methylmalonate; 2-Methylcitrate; beta-Alanyl-CoA; Propanoyl phosphate; (Z)-But-2-ene-1,2,3-tricarboxylate; (2S,3R)-3-Hydroxybutane-1,2,3-tricarboxylate; Hydroxyacetone; 3-Hydroxypropionyl-CoA; Propane-1-ol; Propionyladenylate; 2-Hydroxybutanoic acid; 3-Oxopropionyl-CoA; (S)-Methylmalonate semialdehyde; Enzyme N6-(lipoyl)lysine; Enzyme N6-(dihydrolipoyl)lysine; 2-(alpha-Hydroxypropyl)thiamine diphosphate; Enzyme N6-(S-propyldihydrolipoyl)lysine; 2-Methyl-trans-aconitate

[Related pathways]
* Glycolysis / Gluconeogenesis; Citrate cycle (TCA cycle); Glycine, serine and threonine metabolism; Cysteine and methionine metabolism; Valine, leucine and isoleucine degradation; beta-Alanine metabolism; Pyruvate metabolism; C5-Branched dibasic acid metabolism; Pantothenate and CoA biosynthesis
